Thiamine diphosphate biosynthesis in Amanita muscaria Koide BX008

Class: Cofactor biosynthesis. Proteins placed by automatic annotation (unreviewed entries).

Sub-pathway: thiamine diphosphate from thiamine
Step 1 of 1: thiamine diphosphokinase (EC 2.7.6.2). Genes: M378DRAFT_178795 (A0A0C2SMK2)
  thiamine + ATP = thiamine diphosphate + AMP + H(+) [RHEA:11576]

Sub-pathway: thiamine phosphate from 4-amino-2-methyl-5-diphosphomethylpyrimidine and 4-methyl-5-(2-phosphoethyl)-thiazole
Step 1 of 1: thiamine phosphate synthase (EC 2.5.1.3); hydroxyethylthiazole kinase (EC 2.7.1.50). Genes: M378DRAFT_1053234 (A0A0C2X098)
  2-(2-carboxy-4-methylthiazol-5-yl)ethyl phosphate + 4-amino-2-methyl-5-(diphosphooxymethyl)pyrimidine + 2 H(+) = thiamine phosphate + CO2 + diphosphate [RHEA:47848]
  2-[(2R,5Z)-2-carboxy-4-methylthiazol-5(2H)-ylidene]ethyl phosphate + 4-amino-2-methyl-5-(diphosphooxymethyl)pyrimidine + 2 H(+) = thiamine phosphate + CO2 + diphosphate [RHEA:47844]
  4-methyl-5-(2-phosphooxyethyl)-thiazole + 4-amino-2-methyl-5-(diphosphooxymethyl)pyrimidine + H(+) = thiamine phosphate + diphosphate [RHEA:22328]
  5-(2-hydroxyethyl)-4-methylthiazole + ATP = 4-methyl-5-(2-phosphooxyethyl)-thiazole + ADP + H(+) [RHEA:24212]
